Pathway: Glycolysis / Gluconeogenesis - Gemmata sp. SH-PL17
KEGG pathway ges00010
Organism: Gemmata sp. SH-PL17 (Prokaryotes > Bacteria > Planctomycetota > Gemmata)
Projected from a reference pathway through KEGG orthologs, so not all of it need apply to this organism.
Class: Metabolism > Carbohydrate metabolism

[Glycolysis, core module involving three-carbon compounds (module M00002, complete in this genome)]
1) Glycerone phosphate <=> D-Glyceraldehyde 3-phosphate. D-Glyceraldehyde 3-phosphate <=> Glycerone phosphate (R01015, EC 5.3.1.1). Catalysed by triosephosphate isomerase (TIM): pgk_tpi (VT84_32420).
2) D-Glyceraldehyde 3-phosphate <=> 3-Phospho-D-glyceroyl phosphate. D-Glyceraldehyde 3-phosphate + Orthophosphate + NAD+ <=> 3-Phospho-D-glyceroyl phosphate + NADH + H+ (R01061, EC 1.2.1.12). Catalysed by glyceraldehyde 3-phosphate dehydrogenase (phosphorylating): gap1 (VT84_10735).
3) 3-Phospho-D-glyceroyl phosphate <=> 3-Phospho-D-glycerate. ATP + 3-Phospho-D-glycerate <=> ADP + 3-Phospho-D-glyceroyl phosphate (R01512, EC 2.7.2.3). Catalysed by phosphoglycerate kinase: pgk (VT84_10730).
4) 3-Phospho-D-glycerate <=> 2-Phospho-D-glycerate. 2-Phospho-D-glycerate <=> 3-Phospho-D-glycerate (R01518, EC 5.4.2.11, 5.4.2.12). Catalysed by 2,3-bisphosphoglycerate-dependent phosphoglycerate mutase: pspB_1 (VT84_21660); 2,3-bisphosphoglycerate-independent phosphoglycerate mutase: VT84_00365, VT84_29485.
5) 2-Phospho-D-glycerate <=> Phosphoenolpyruvate. 2-Phospho-D-glycerate <=> Phosphoenolpyruvate + H2O (R00658, EC 4.2.1.11). Catalysed by enolase 1/2/3: eno (VT84_21865).
6) Phosphoenolpyruvate => Pyruvate. ATP + Pyruvate <=> ADP + Phosphoenolpyruvate (R00200, EC 2.7.1.40). Catalysed by pyruvate kinase: pyk (VT84_04360).

[Pyruvate oxidation, pyruvate => acetyl-CoA (module M00307, complete in this genome)]
1) Pyruvate + Thiamin diphosphate => 2-(alpha-Hydroxyethyl)thiamine diphosphate. Pyruvate + Thiamin diphosphate <=> 2-(alpha-Hydroxyethyl)thiamine diphosphate + CO2 (R00014, EC 1.2.4.1). Catalysed by pyruvate dehydrogenase E1 component: aceE (VT84_22345).
2) 2-(alpha-Hydroxyethyl)thiamine diphosphate + Enzyme N6-(lipoyl)lysine <=> [Dihydrolipoyllysine-residue acetyltransferase] S-acetyldihydrolipoyllysine + Thiamin diphosphate (R03270, EC 1.2.4.1). Catalysed by pyruvate dehydrogenase E1 component: aceE.
3) [Dihydrolipoyllysine-residue acetyltransferase] S-acetyldihydrolipoyllysine <=> Acetyl-CoA + Enzyme N6-(dihydrolipoyl)lysine. Acetyl-CoA + Enzyme N6-(dihydrolipoyl)lysine <=> CoA + [Dihydrolipoyllysine-residue acetyltransferase] S-acetyldihydrolipoyllysine (R02569, EC 2.3.1.12). Catalysed by pyruvate dehydrogenase E2 component (dihydrolipoyllysine-residue acetyltransferase): odhB (VT84_03180), aceF (VT84_22340).
Alternative to steps 1-3: Pyruvate => Acetyl-CoA. Pyruvate + CoA + NAD+ <=> Acetyl-CoA + CO2 + NADH + H+ (R00209, EC 1.2.1.104). Catalysed by pyruvate dehydrogenase E1 component: aceE; dihydrolipoyl dehydrogenase: lpdG (VT84_00930), lpdA (VT84_29270); pyruvate dehydrogenase E2 component (dihydrolipoyllysine-residue acetyltransferase): odhB, aceF. Alternatively: 2 Reduced ferredoxin + Acetyl-CoA + CO2 + 2 H+ <=> 2 Oxidized ferredoxin + Pyruvate + CoA (R01196, EC 1.2.7.11). Catalysed by 2-oxoglutarate/2-oxoacid ferredoxin oxidoreductase subunit alpha: korA (VT84_36375); 2-oxoglutarate/2-oxoacid ferredoxin oxidoreductase subunit beta: korB (VT84_36380).
4) Enzyme N6-(dihydrolipoyl)lysine <=> Enzyme N6-(lipoyl)lysine. Enzyme N6-(dihydrolipoyl)lysine + NAD+ <=> Enzyme N6-(lipoyl)lysine + NADH + H+ (R07618, EC 1.8.1.4). Catalysed by dihydrolipoyl dehydrogenase: lpdG, lpdA.

[Glycolysis (Embden-Meyerhof pathway), glucose => pyruvate (module M00001, partly present)]
1) alpha-D-Glucose => alpha-D-Glucose 6-phosphate. ATP + alpha-D-Glucose <=> ADP + alpha-D-Glucose 6-phosphate (R01786, EC 2.7.1.2). Catalysed by glucokinase: glcK_2 (VT84_10170), glcK_1 (VT84_04035), gmuE (VT84_10155). Alternatively: Polyphosphate + alpha-D-Glucose <=> Polyphosphate + alpha-D-Glucose 6-phosphate (R02189, EC 2.7.1.63). Catalysed by polyphosphate glucokinase: VT84_00490.
2) alpha-D-Glucose 6-phosphate <=> D-Fructose 6-phosphate (R13199, EC 5.3.1.9). Catalysed by glucose-6-phosphate isomerase: pgi_2 (VT84_34115), pgi_1 (VT84_29480).
3) D-Fructose 6-phosphate => D-Fructose 1,6-bisphosphate. ATP + D-Fructose 6-phosphate <=> ADP + D-Fructose 1,6-bisphosphate (R00756, EC 2.7.1.11). Catalysed by ATP-dependent phosphofructokinase / diphosphate-dependent phosphofructokinase: pfkA1 (VT84_07750).
4) D-Fructose 1,6-bisphosphate <=> Glycerone phosphate + D-Glyceraldehyde 3-phosphate. Reaction R01068. No gene is listed for this step.
5) Glycerone phosphate <=> D-Glyceraldehyde 3-phosphate. Reaction R01015 (pgk_tpi), as in step 1 of module M00002.
6) D-Glyceraldehyde 3-phosphate <=> 3-Phospho-D-glyceroyl phosphate. Reaction R01061 (gap1), as in step 2 of module M00002.
7) 3-Phospho-D-glyceroyl phosphate <=> 3-Phospho-D-glycerate. Reaction R01512 (pgk), as in step 3 of module M00002.
8) 3-Phospho-D-glycerate <=> 2-Phospho-D-glycerate. Reaction R01518 (pspB_1, VT84_00365, VT84_29485), as in step 4 of module M00002.
9) 2-Phospho-D-glycerate <=> Phosphoenolpyruvate. Reaction R00658 (eno), as in step 5 of module M00002.
10) Phosphoenolpyruvate => Pyruvate. Reaction R00200 (pyk), as in step 6 of module M00002.

[Gluconeogenesis, oxaloacetate => fructose-6P (module M00003, partly present)]
1) Oxaloacetate => Phosphoenolpyruvate. GTP + Oxaloacetate <=> GDP + Phosphoenolpyruvate + CO2 (R00431, EC 4.1.1.32). Catalysed by phosphoenolpyruvate carboxykinase (GTP): pckG (VT84_29735). Alternatively: ITP + Oxaloacetate <=> IDP + Phosphoenolpyruvate + CO2 (R00726, EC 4.1.1.32). Catalysed by phosphoenolpyruvate carboxykinase (GTP): pckG.
2) Phosphoenolpyruvate <=> 2-Phospho-D-glycerate. Reaction R00658 (eno), as in step 5 of module M00002.
3) 2-Phospho-D-glycerate <=> 3-Phospho-D-glycerate. Reaction R01518 (pspB_1, VT84_00365, VT84_29485), as in step 4 of module M00002.
4) 3-Phospho-D-glycerate <=> 3-Phospho-D-glyceroyl phosphate. Reaction R01512 (pgk), as in step 3 of module M00002.
5) 3-Phospho-D-glyceroyl phosphate <=> D-Glyceraldehyde 3-phosphate. Reaction R01061 (gap1), as in step 2 of module M00002.
6) D-Glyceraldehyde 3-phosphate <=> Glycerone phosphate. Reaction R01015 (pgk_tpi), as in step 1 of module M00002.
7) Glycerone phosphate + D-Glyceraldehyde 3-phosphate <=> D-Fructose 1,6-bisphosphate. Reaction R01068. No gene is listed for this step.
8) D-Fructose 1,6-bisphosphate => D-Fructose 6-phosphate. Reaction R00762. No gene is listed for this step.

[Further reactions]
alpha-D-Glucose <=> beta-D-Glucose (R01602, EC 5.1.3.3). Catalysed by aldose 1-epimerase: mro (VT84_03865), galM (VT84_19355).
beta-D-Glucose => beta-D-Glucose 6-phosphate. ATP + beta-D-Glucose <=> ADP + beta-D-Glucose 6-phosphate (R01600, EC 2.7.1.2). Catalysed by glucokinase: glcK_2, glcK_1, gmuE.
beta-D-Glucose => beta-D-Glucose 6-phosphate. Polyphosphate + beta-D-Glucose <=> Polyphosphate + beta-D-Glucose 6-phosphate (R02187, EC 2.7.1.63). Catalysed by polyphosphate glucokinase: VT84_00490.
alpha-D-Glucose 6-phosphate <=> beta-D-Glucose 6-phosphate (R02739, EC 5.3.1.9). Catalysed by glucose-6-phosphate isomerase: pgi_2, pgi_1.
alpha-D-Glucose 6-phosphate <=> beta-D-Fructose 6-phosphate (R02740, EC 5.3.1.9). Catalysed by glucose-6-phosphate isomerase: pgi_2, pgi_1.
D-Fructose 6-phosphate <=> D-Fructose 1,6-bisphosphate. Diphosphate + D-Fructose 6-phosphate <=> Orthophosphate + D-Fructose 1,6-bisphosphate (R00764, EC 2.7.1.90). Catalysed by ATP-dependent phosphofructokinase / diphosphate-dependent phosphofructokinase: pfkA1.
Pyruvate <=> Phosphoenolpyruvate. ATP + Pyruvate + Orthophosphate <=> AMP + Phosphoenolpyruvate + Diphosphate (R00206, EC 2.7.9.1). Catalysed by pyruvate, orthophosphate dikinase: ppdK (VT84_06870).
Acetate => Acetyl-CoA. ATP + Acetate + CoA <=> AMP + Diphosphate + Acetyl-CoA (R00235, EC 6.2.1.1). Catalysed by acetyl-CoA synthetase: acsA (VT84_23145).
Acetaldehyde <=> Acetate. Acetaldehyde + NAD+ + H2O <=> Acetate + NADH + H+ (R00710, EC 1.2.1.3). Catalysed by aldehyde dehydrogenase (NAD+): aldHT (VT84_02770), betB_2 (VT84_32325).
(S)-Lactate <=> Pyruvate. (S)-Lactate + NAD+ <=> Pyruvate + NADH + H+ (R00703, EC 1.1.1.27). Catalysed by L-lactate dehydrogenase: ldh_2 (VT84_25535).
Ethanol <=> Acetaldehyde. Ethanol + NADP+ <=> Acetaldehyde + NADPH + H+ (R00746, EC 1.1.1.2). Catalysed by alcohol/geraniol dehydrogenase (NADP+): ahr (VT84_00425); alcohol dehydrogenase (NADP+): yahK (VT84_14460).
Ethanol <=> Acetaldehyde. Ethanol + NAD+ <=> Acetaldehyde + NADH + H+ (R00754, EC 1.1.1.1). Catalysed by S-(hydroxymethyl)glutathione dehydrogenase / alcohol dehydrogenase: xylB_1 (VT84_14575).
D-Glucose 1-phosphate => alpha-D-Glucose. D-Glucose 1-phosphate + H2O <=> alpha-D-Glucose + Orthophosphate (R00947, EC 3.1.3.10). Catalysed by glucose-1-phosphatase: yihX (VT84_26925).
D-Glucose 1-phosphate <=> alpha-D-Glucose 6-phosphate (R00959, EC 5.4.2.2). Catalysed by phosphoglucomutase: pgm_1 (VT84_17375), pgm_2 (VT84_25525), pgcA (VT84_18990).

[Modules complete in this genome]
Glycolysis, core module involving three-carbon compounds (M00002)
Pyruvate oxidation, pyruvate => acetyl-CoA (M00307)
